L-valine degradation in Hydrocarboniphaga daqingensis

Class: Amino-acid degradation. Proteins placed by automatic annotation (unreviewed entries).

Member: 3-hydroxyisobutyrate dehydrogenase (EC 1.1.1.31). Genes: SAMN04488068_0689 (A0A1M5L4P0)
  3-hydroxy-2-methylpropanoate + NAD(+) = 2-methyl-3-oxopropanoate + NADH + H(+) [RHEA:17681]
